Heme O biosynthesis in Candidatus Enterovibrio escicola

Class: Porphyrin-containing compound metabolism. Proteins placed by automatic annotation (unreviewed entries).

Sub-pathway: heme O from protoheme
Step 1 of 1: heme o synthase (EC 2.5.1.141). Genes: cyoE (BTN49_1207, A0A2A5T4Y9)
  heme b + (2E,6E)-farnesyl diphosphate + H2O = Fe(II)-heme o + diphosphate [RHEA:28070]
